A KEGG organism pathway
Organism: Mucilaginibacter geliditolerans (Prokaryotes > Bacteria > Bacteroidota > Mucilaginibacter)
The steps and any description are KEGG's general ones. This genome's genes are matched to them by orthology.
Only part of this genome's gene assignments is listed here.

[Genes]
* rpoB (HDF18_23930): DNA-directed RNA polymerase subunit beta [K03043; EC 2.7.7.6]
* rpoC (HDF18_23935): DNA-directed RNA polymerase subunit beta' [K03046; EC 2.7.7.6]

This pathway is RNA polymerase - Mucilaginibacter geliditolerans.
KEGG pathway mgei03020
Class: Genetic Information Processing > Transcription
